Pathway: Bacterial chemotaxis - Chromobacterium vaccinii
KEGG pathway cvc02030
Organism: Chromobacterium vaccinii (Prokaryotes > Bacteria > Betaproteobacteria > Chromobacterium)
The steps and any description are KEGG's general ones. This genome's genes are matched to them by orthology.
Class: Cellular Processes > Cell motility

Chemotaxis is the process by which cells sense chemical gradients in their environment and then move towards more favorable conditions. In chemotaxis, events at the receptors control autophosphorylation of the CheA histidine kinase, and the phosphohistidine is the substrate for the response regulator CheY, which catalyzes the transfer of the phosphoryl group to a conserved aspartate. The resulting CheY-P can interact with the switch mechanism in the motor. This interaction causes a change in behavior, such as in direction or speed of rotation of flagella.

Interactions and regulation (reference wiring, genes placed by orthology)
- Key: -> activation, -| inhibition, => induced expression, =| repressed expression, --- binding, -+- dissociation, ..> indirect effect, -/- lost interaction, ... state change.
- BKX93_07945 [cheA] group (BKX93_07945 [cheA], BKX93_07985 [cheA], BKX93_03370 [cheA], BKX93_18130 [cheA], BKX93_11910 [cheA]) -> BKX93_07950 [cheY] group (BKX93_07950 [cheY], BKX93_07975 [cheY], BKX93_03380 [cheY], BKX93_18140 [cheY], BKX93_05125 [cheY]); BKX93_11905 [cheB] group (BKX93_11905 [cheB], BKX93_07925 [cheB], BKX93_03350 [cheB], BKX93_18105 [cheB], BKX93_06450 [cheB], BKX93_02670 [cheBR]); BKX93_07965 [cheV]/BKX93_07970 [cheV]/BKX93_05885 [cheV] (phosphorylation)
- BKX93_11905 [cheB] group -> BKX93_11060 [mcp] group (BKX93_11060 [mcp], BKX93_20105 [mcp], BKX93_20110 [mcp], BKX93_20280 [mcp], BKX93_21490 [mcp], BKX93_21615 [mcp], BKX93_21710 [mcp], BKX93_11155 [mcp], BKX93_21080 [mcp], BKX93_21085 [mcp], BKX93_21810 [mcp], BKX93_07170 [mcp], BKX93_07340 [mcp], BKX93_11780 [mcp], BKX93_16215 [mcp], BKX93_12225 [mcp], BKX93_16680 [mcp], BKX93_16685 [mcp], BKX93_07935 [mcp], BKX93_02700 [mcp], BKX93_19740 [mcp], BKX93_03365 [mcp], BKX93_03385 [mcp], BKX93_09145 [mcp], BKX93_18115 [mcp], BKX93_18125 [mcp], BKX93_03735 [mcp], BKX93_04995 [mcp], BKX93_14095 [mcp], BKX93_18465 [mcp], BKX93_18470 [mcp], BKX93_05270 [mcp], BKX93_10085 [mcp], BKX93_14965 [mcp], BKX93_15255 [mcp], BKX93_19585 [mcp], BKX93_22485 [mcp], BKX93_15915 [mcp], BKX93_14145 [mcp]) (demethylation, inhibition)
- BKX93_11060 [mcp] group -> the complex of BKX93_11925 [cheW] group (BKX93_11925 [cheW], BKX93_07940 [cheW], BKX93_03360 [cheW], BKX93_18120 [cheW]) + BKX93_07945 [cheA] group
- BKX93_07950 [cheY] group ..> the complex of BKX93_05745 [fliN]/BKX93_06395 [fliN] + BKX93_06400 [fliM]/BKX93_05740 [fliM] + BKX93_05725 [fliG]/BKX93_06430 [fliG]
- the complex of BKX93_05745 [fliN]/BKX93_06395 [fliN] + BKX93_06400 [fliM]/BKX93_05740 [fliM] + BKX93_05725 [fliG]/BKX93_06430 [fliG] ..> the complex of motC/BKX93_05675 [motA]/BKX93_00360 [motA] + BKX93_22310 [motB]/BKX93_05670 [motB]/BKX93_00365 [motB]
- BKX93_07920 [cheD]/BKX93_18110 [cheD] -> BKX93_11060 [mcp] group
- BKX93_11920 [cheR] group (BKX93_11920 [cheR], BKX93_07930 [cheR], BKX93_03355 [cheR], BKX93_09315 [cheR], BKX93_21070 [cheR], BKX93_02670 [cheBR]) -> BKX93_11060 [mcp] group (methylation, inhibition)
- BKX93_07980 [cheZ] -| BKX93_07950 [cheY] group (dephosphorylation)
- BKX93_05745 [fliN]/BKX93_06395 [fliN] -| BKX93_07950 [cheY] group (dephosphorylation)
- D-Ribose -> BKX93_13565 [rbsB] group (BKX93_13565 [rbsB], BKX93_03435 [rbsB], BKX93_03885 [rbsB], BKX93_05810 [rbsB])
- Dipeptide -> BKX93_07875 [dppA]/BKX93_17640 [dppA]/BKX93_18545 [dppA]
- Serine -> BKX93_14145 [mcp]
- BKX93_14145 [mcp] -> the complex of BKX93_11925 [cheW] group + BKX93_07945 [cheA] group

Genes
- BKX93_11060: hypothetical protein [K03406]
- BKX93_20105: hypothetical protein [K03406]
- BKX93_20110: hypothetical protein [K03406]
- BKX93_20280: chemotaxis protein [K03406]
- BKX93_21490: chemotaxis protein [K03406]
- BKX93_21615: hypothetical protein [K03406]
- BKX93_21710: chemotaxis protein [K03406]
- BKX93_11155: hypothetical protein [K03406]
- BKX93_21080: hypothetical protein [K03406]
- BKX93_21085: hypothetical protein [K03406]
- BKX93_21810: chemotaxis protein [K03406]
- BKX93_07170: chemotaxis protein [K03406]
- BKX93_07340: hypothetical protein [K03406]
- BKX93_11780: hypothetical protein [K03406]
- BKX93_16215: hypothetical protein [K03406]
- BKX93_12225: hypothetical protein [K03406]
- BKX93_16680: hypothetical protein [K03406]
- BKX93_16685: chemotaxis protein [K03406]
- BKX93_07935: diguanylate cyclase [K03406]
- BKX93_02700: chemotaxis protein [K03406]
- BKX93_19740: methyl-accepting chemotaxis protein [K03406]
- BKX93_03365: methyl-accepting chemotaxis protein [K03406]
- BKX93_03385: hypothetical protein [K03406]
- BKX93_09145: hypothetical protein [K03406]
- BKX93_18115: hypothetical protein [K03406]
- BKX93_18125: hypothetical protein [K03406]
- BKX93_03735: hypothetical protein [K03406]
- BKX93_04995: hypothetical protein [K03406]
- BKX93_14095: chemotaxis protein [K03406]
- BKX93_18465: hypothetical protein [K03406]
- BKX93_18470: hypothetical protein [K03406]
- BKX93_05270: hypothetical protein [K03406]
- BKX93_10085: hypothetical protein [K03406]
- BKX93_14965: hypothetical protein [K03406]
- BKX93_15255: hypothetical protein [K03406]
- BKX93_19585: hypothetical protein [K03406]
- BKX93_22485: hypothetical protein [K03406]
- BKX93_15915: chemotaxis protein [K03406]
- BKX93_14145: hypothetical protein [K03406, K05874]
- BKX93_13565: hypothetical protein [K10439]
- BKX93_03435: ribose ABC transporter substrate-binding protein [K10439]
- BKX93_03885: hypothetical protein [K10439]
- BKX93_05810: D-ribose ABC transporter substrate-binding protein [K10439]
- BKX93_07875: ABC transporter substrate-binding protein [K12368]
- BKX93_17640: ABC transporter substrate-binding protein [K12368]
- BKX93_18545: ABC transporter substrate-binding protein [K12368]
- BKX93_07945: chemotaxis protein CheA [K03407; EC 2.7.13.3]
- BKX93_07985: chemotaxis protein CheA [K03407; EC 2.7.13.3]
- BKX93_03370: chemotaxis protein CheA [K03407; EC 2.7.13.3]
- BKX93_18130: chemotaxis protein CheA [K03407; EC 2.7.13.3]
- BKX93_11910: hypothetical protein [K03407; EC 2.7.13.3]
- BKX93_11925: hypothetical protein [K03408]
- BKX93_07940: chemotaxis protein CheW [K03408]
- BKX93_03360: chemotaxis protein CheW [K03408]
- BKX93_18120: chemotaxis protein CheW [K03408]
- BKX93_07950: response regulator [K03413]
- BKX93_07975: response regulator [K03413]
- BKX93_03380: two-component system response regulator [K03413]
- BKX93_18140: two-component system response regulator [K03413]
- BKX93_05125: hypothetical protein [K03413]
- BKX93_07980: protein phosphatase CheZ [K03414]
- BKX93_11905: chemotaxis response regulator protein-glutamate methylesterase [K03412; EC 3.1.1.61, 3.5.1.44]
- BKX93_07925: chemotaxis response regulator protein-glutamate methylesterase [K03412; EC 3.1.1.61, 3.5.1.44]
- BKX93_03350: chemotaxis response regulator protein-glutamate methylesterase [K03412; EC 3.1.1.61, 3.5.1.44]
- BKX93_18105: chemotaxis response regulator protein-glutamate methylesterase [K03412; EC 3.1.1.61, 3.5.1.44]
- BKX93_06450: chemotaxis protein CheB [K03412; EC 3.1.1.61, 3.5.1.44]
- BKX93_02670: hypothetical protein [K13924; EC 2.1.1.80, 3.1.1.61]
- BKX93_07965: fused signal transduction protein/response regulator [K03415]
- BKX93_07970: fused signal transduction protein/response regulator [K03415]
- BKX93_05885: fused signal transduction protein/response regulator [K03415]
- BKX93_07920: chemotaxis protein CheD [K03411; EC 3.5.1.44]
- BKX93_18110: chemotaxis protein CheD [K03411; EC 3.5.1.44]
- BKX93_11920: hypothetical protein [K00575; EC 2.1.1.80]
- BKX93_07930: chemotaxis protein CheR [K00575; EC 2.1.1.80]
- BKX93_03355: chemotaxis protein [K00575; EC 2.1.1.80]
- BKX93_09315: chemotaxis protein CheR [K00575; EC 2.1.1.80]
- BKX93_21070: hypothetical protein [K00575; EC 2.1.1.80]
- BKX93_05725: flagellar motor switch protein FliG [K02410]
- BKX93_06430: flagellar motor switch protein FliG [K02410]
- BKX93_06400: flagellar motor switch protein FliM [K02416]
- BKX93_05740: hypothetical protein [K02416]
- BKX93_05745: flagellar motor switch protein FliN [K02417]
- BKX93_06395: flagellar motor switch protein FliN [K02417]
- motC (BKX93_18205): flagellar motor protein [K02556]
- BKX93_05675: flagellar motor stator protein MotA [K02556]
- BKX93_00360: flagellar motor stator protein MotA [K02556]
- BKX93_22310: flagellar motor protein MotD [K02557]
- BKX93_05670: histidine kinase [K02557]
- BKX93_00365: flagellar motor protein MotB [K02557]

Compounds on the reference map, across all species
L-Aspartate; Dipeptide; D-Ribose; D-Galactose; Maltose; Serine

Related pathways
- Flagellar assembly
